Spipo10G0049500 targets
Spirodela polyrhiza, PlantRegMap

Method: promoter scan with the factor's binding motif, no further support

Genes with the motif in their promoter (308):
Spipo0G0016300, Spipo0G0022300, Spipo0G0028600, Spipo0G0044100, Spipo0G0047400, Spipo0G0053900, Spipo0G0054600, Spipo0G0075100, Spipo0G0075400, Spipo0G0077400, Spipo0G0085600, Spipo0G0101000, Spipo0G0101400, Spipo0G0155000, Spipo0G0159300, Spipo0G0176900, Spipo0G0179300, Spipo10G0010000, Spipo10G0020000, Spipo10G0023900, Spipo10G0024000, Spipo10G0027600, Spipo10G0038100, Spipo10G0039300, Spipo10G0046700,
Spipo10G0047400, Spipo10G0048100, Spipo10G0051900, Spipo11G0009800, Spipo11G0015800, Spipo11G0018000, Spipo11G0039600, Spipo11G0048500, Spipo11G0048600, Spipo11G0052700, Spipo11G0056800, Spipo12G0000400, Spipo12G0014900, Spipo12G0034200, Spipo12G0040400, Spipo12G0040500, Spipo12G0041500, Spipo12G0041600, Spipo12G0050200, Spipo12G0055000, Spipo12G0057000, Spipo13G0003400, Spipo13G0003500, Spipo13G0011800, Spipo13G0013300,
Spipo13G0019800, Spipo13G0019900, Spipo13G0020500, Spipo13G0023500, Spipo13G0025200, Spipo13G0043500, Spipo14G0000800, Spipo14G0006600, Spipo14G0013100, Spipo14G0015600, Spipo14G0018700, Spipo14G0025200, Spipo14G0037000, Spipo14G0041300, Spipo14G0050600, Spipo15G0025800, Spipo15G0029500, Spipo15G0034400, Spipo15G0040200, Spipo15G0044500, Spipo16G0008000, Spipo16G0008300, Spipo16G0010100, Spipo16G0016600, Spipo16G0025900,
Spipo16G0035400, Spipo16G0039400, Spipo16G0039900, Spipo16G0049900, Spipo16G0055600, Spipo17G0000600, Spipo17G0006300, Spipo17G0006400, Spipo17G0011200, Spipo17G0029900, Spipo17G0031400, Spipo17G0037700, Spipo17G0040200, Spipo17G0042000, Spipo17G0046500, Spipo17G0048000, Spipo18G0003300, Spipo18G0003400, Spipo18G0018000, Spipo18G0020400, Spipo18G0033700, Spipo18G0036600, Spipo19G0008000, Spipo19G0014400, Spipo19G0018700,
Spipo19G0031700, Spipo19G0037200, Spipo1G0009500, Spipo1G0009600, Spipo1G0011300, Spipo1G0012800, Spipo1G0013900, Spipo1G0028200, Spipo1G0028300, Spipo1G0038000, Spipo1G0042800, Spipo1G0047500, Spipo1G0054500, Spipo1G0055500, Spipo1G0055600, Spipo1G0061300, Spipo1G0062000, Spipo1G0062100, Spipo1G0066600, Spipo1G0068400, Spipo1G0068900, Spipo1G0077200, Spipo1G0079800, Spipo1G0082300, Spipo1G0088000,
Spipo1G0088600, Spipo1G0088700, Spipo1G0090300, Spipo1G0090400, Spipo1G0092500, Spipo1G0103000, Spipo1G0112600, Spipo20G0013600, Spipo20G0017500, Spipo20G0018200, Spipo20G0022500, Spipo20G0023300, Spipo20G0025900, Spipo21G0004900, Spipo21G0024100, Spipo21G0024200, Spipo21G0024300, Spipo21G0028900, Spipo21G0029000, Spipo21G0040100, Spipo21G0043600, Spipo22G0000600, Spipo22G0002600, Spipo22G0008900, Spipo22G0014600,
Spipo22G0022400, Spipo22G0032400, Spipo22G0033600, Spipo22G0033800, Spipo22G0034500, Spipo22G0034600, Spipo22G0038600, Spipo22G0042100, Spipo22G0042200, Spipo23G0016500, Spipo23G0021800, Spipo23G0023800, Spipo23G0038000, Spipo24G0000600, Spipo24G0001700, Spipo24G0003900, Spipo24G0012600, Spipo24G0014700, Spipo24G0016900, Spipo24G0017900, Spipo24G0026800, Spipo24G0030700, Spipo25G0009400, Spipo26G0007600, Spipo26G0009500,
Spipo26G0010400, Spipo26G0010500, Spipo26G0011700, Spipo27G0001600, Spipo28G0003100, Spipo28G0005700, Spipo28G0008600, Spipo28G0010200, Spipo28G0010300, Spipo28G0019500, Spipo28G0022300, Spipo28G0025700, Spipo29G0000900, Spipo29G0002600, Spipo29G0004500, Spipo29G0020900, Spipo29G0025100, Spipo29G0028400, Spipo2G0022200, Spipo2G0038000, Spipo2G0041500, Spipo2G0042900, Spipo2G0083900, Spipo2G0091700, Spipo2G0093800,
Spipo2G0102000, Spipo2G0103500, Spipo2G0103900, Spipo2G0109400, Spipo2G0109500, Spipo2G0110900, Spipo2G0114000, Spipo2G0120800, Spipo2G0125800, Spipo30G0011000, Spipo32G0007900, Spipo3G0003400, Spipo3G0003900, Spipo3G0008400, Spipo3G0008700, Spipo3G0012100, Spipo3G0015000, Spipo3G0015100, Spipo3G0018300, Spipo3G0018500, Spipo3G0018600, Spipo3G0024700, Spipo3G0025100, Spipo3G0027200, Spipo3G0035500,
Spipo3G0043000, Spipo3G0058200, Spipo3G0060000, Spipo3G0079500, Spipo3G0081300, Spipo3G0094200, Spipo4G0003100, Spipo4G0009600, Spipo4G0023000, Spipo4G0023100, Spipo4G0023200, Spipo4G0029700, Spipo4G0030900, Spipo4G0031400, Spipo4G0065300, Spipo4G0066700, Spipo4G0071600, Spipo4G0104900, Spipo5G0004300, Spipo5G0004400, Spipo5G0014900, Spipo5G0016100, Spipo5G0016200, Spipo5G0022900, Spipo5G0026400,
Spipo5G0051500, Spipo5G0051900, Spipo5G0052000, Spipo5G0053000, Spipo5G0058600, Spipo5G0061500, Spipo5G0063600, Spipo5G0075700, Spipo5G0075800, Spipo6G0010600, Spipo6G0018700, Spipo6G0021500, Spipo6G0033600, Spipo6G0038300, Spipo6G0038400, Spipo6G0041800, Spipo6G0042500, Spipo6G0054300, Spipo6G0054500, Spipo6G0057200, Spipo6G0063700, Spipo6G0067200, Spipo6G0067300, Spipo6G0072500, Spipo6G0072700,
Spipo6G0077100, Spipo7G0001200, Spipo7G0005300, Spipo7G0005800, Spipo7G0008400, Spipo7G0011100, Spipo7G0014700, Spipo7G0016000, Spipo7G0023100, Spipo7G0028600, Spipo7G0042900, Spipo7G0043800, Spipo7G0044700, Spipo7G0046900, Spipo7G0048400, Spipo7G0049600, Spipo7G0053700, Spipo7G0057300, Spipo8G0010700, Spipo8G0022100, Spipo8G0025700, Spipo8G0034600, Spipo8G0035400, Spipo8G0037800, Spipo8G0046500,
Spipo8G0048000, Spipo8G0063600, Spipo9G0016200, Spipo9G0017400, Spipo9G0022100, Spipo9G0037300, Spipo9G0037400, Spipo9G0047200
